Pathway: Monoterpenoid biosynthesis - Hordeum vulgare subsp. vulgare (domesticated barley)
KEGG pathway hvg00902
Organism: Hordeum vulgare subsp. vulgare (domesticated barley) (Eukaryotes > Plants > Monocots > Grass family)
Projected from a reference pathway through KEGG orthologs, so not all of it need apply to this organism.
Class: Metabolism > Metabolism of terpenoids and polyketides

Reactions:
* Geranyl diphosphate => (+)-Linalool. Geranyl diphosphate + H2O <=> (+)-Linalool + Diphosphate (R07631, EC 4.2.3.25). Catalysed by (3S)-linalool synthase: 123402512, 123403062, 123405969.
